Betalain biosynthesis - Papaver somniferum (opium poppy)
KEGG pathway psom00965
Organism: Papaver somniferum (opium poppy) (Eukaryotes > Plants > Eudicots > Poppy family)
Derived from the reference map by orthology, which does not show that the pathway is active here.
Class: Metabolism > Biosynthesis of other secondary metabolites

Betalains are water-soluble nitrogen-containing pigments that are present in plants belonging to the order Caryophyllales (such as cactus and amaranth families) and in higher fungi. They contain betalamic acid as the chromophore and are classified into two types: betacyanins and betaxanthins. Betacyanins contain a cyclo-DOPA residue and exhibit red/violet coloration, while betaxanthins contain different amino acids or amino side chains and exhibit a yellow/orange coloration. The condensation of betalamic acid with amino acids (including cyclo-DOPA or amines) in plants is a spontaneous reaction, not an enzyme-catalyzed reaction.

[Reactions]
  3,4-Dihydroxy-L-phenylalanine => 4,5-seco-Dopa. 3,4-Dihydroxy-L-phenylalanine + Oxygen <=> 4,5-seco-Dopa (R08836, EC 1.13.11.-). Catalysed by 4,5-DOPA dioxygenase extradiol: 113306614, 113306622, 113345299, 113356054, 113356088, 113356090, 113356091, 113359410.
  3,4-Dihydroxy-L-phenylalanine => Dopamine. 3,4-Dihydroxy-L-phenylalanine <=> Dopamine + CO2 (R02080, EC 4.1.1.28). Catalysed by aromatic-L-amino-acid/L-tryptophan decarboxylase: 113275368, 113282258, 113282799, 113285898, 113286311, 113286782, 113286784, 113286785, 113289816, 113300024, 113300033, 113300401, 113300565, 113315171, 113317135, 113317142, 113328604, 113328798, 113335689, 113336160, 113336161, 113336168, 113336188, 113336203, 113342821, 113347922, 113348283, 113349080, 113349082, 113349848, 113355340, 113355837.

[Compounds on the reference map, across all species]
L-Tyrosine; 3,4-Dihydroxy-L-phenylalanine; Dopamine; 3-Methoxytyramine; 2-Carboxy-2,3-dihydro-5,6-dihydroxyindole; Amaranthin; Betalamic acid; Betanidin; Betanin; Celosianin II; Dopaxanthin; Gomphrenin-I; Lampranthin II; Miraxanthin-V; Portulacaxanthin II; cyclo-Dopa 5-O-glucoside; cyclo-Dopa-glucuronylglucoside; Dopaxanthin quinone; 3-Methoxytyramine-betaxanthin; Dopamine quinone; 2-Descarboxy-cyclo-dopa; 2-Descarboxy-betanidin; 4,5-seco-Dopa

[Related pathways]
  Phenylalanine, tyrosine and tryptophan biosynthesis
